Organism: Spirodela polyrhiza
Source: MapMan bin assignment (MapMan store resource 545)

Genes assigned to this bin (1):
- spipo4g0101300

MapMan bin: Protein biosynthesis > ribosome biogenesis > small ribosomal subunit (SSU) > SSU processome > pre-40S ribosomal subunit nuclear assembly > assembly factor (ENP1)
Identifier: 17.1.3.2.1.5
Parent bin: Protein biosynthesis > ribosome biogenesis > small ribosomal subunit (SSU) > SSU processome > pre-40S ribosomal subunit nuclear assembly
